A KEGG organism pathway
Organism: Bdellovibrio bacteriovorus Tiberius (Prokaryotes > Bacteria > Bdellovibrionota > Bdellovibrio)
Projected from a reference pathway through KEGG orthologs, so not all of it need apply to this organism.

## Reactions
5-Carboxy-2-pentenoyl-CoA => (3S)-3-Hydroxyadipyl-CoA. 5-Carboxy-2-pentenoyl-CoA + H2O <=> (3S)-3-Hydroxyadipyl-CoA (R06942, EC 4.2.1.17). Catalysed by 3-hydroxyacyl-CoA dehydrogenase / enoyl-CoA hydratase / 3-hydroxybutyryl-CoA epimerase: Bdt_1811.
(3S)-3-Hydroxyadipyl-CoA => 3-Oxoadipyl-CoA. (3S)-3-Hydroxyadipyl-CoA + NAD+ <=> 3-Oxoadipyl-CoA + NADH + H+ (R06941, EC 1.1.1.35). Catalysed by 3-hydroxyacyl-CoA dehydrogenase / enoyl-CoA hydratase / 3-hydroxybutyryl-CoA epimerase: Bdt_1811.

Name of this pathway: Caprolactam degradation - Bdellovibrio bacteriovorus Tiberius
KEGG pathway bbat00930
Class: Metabolism > Xenobiotics biodegradation and metabolism
